# Citrate cycle (TCA cycle) - Streptomyces albidicamelliae
KEGG pathway sabd00020
Organism: Streptomyces albidicamelliae (Prokaryotes > Bacteria > Actinomycetota > Streptomyces)
Genes are placed on KEGG's reference pathway by orthology. The organism may not use every step.
Only part of this genome's gene assignments is listed here.
Class: Metabolism > Carbohydrate metabolism

Citrate cycle, second carbon oxidation, 2-oxoglutarate => oxaloacetate (module M00011, complete in this genome):
Step 1: 2-Oxoglutarate + Enzyme N6-(lipoyl)lysine => [Dihydrolipoyllysine-residue succinyltransferase] S-succinyldihydrolipoyllysine. 2-Oxoglutarate + Thiamin diphosphate <=> 3-Carboxy-1-hydroxypropyl-ThPP + CO2 (R00621, EC 1.2.4.2). Catalysed by multifunctional 2-oxoglutarate metabolism enzyme: N8I86_01405. Then: 3-Carboxy-1-hydroxypropyl-ThPP + Enzyme N6-(lipoyl)lysine <=> [Dihydrolipoyllysine-residue succinyltransferase] S-succinyldihydrolipoyllysine + Thiamin diphosphate (R03316, EC 1.2.4.2). Catalysed by multifunctional 2-oxoglutarate metabolism enzyme: N8I86_01405. Alternatively: 2-Oxoglutarate + Enzyme N6-(lipoyl)lysine <=> [Dihydrolipoyllysine-residue succinyltransferase] S-succinyldihydrolipoyllysine + CO2 (R01700, EC 1.2.4.2). Catalysed by multifunctional 2-oxoglutarate metabolism enzyme: N8I86_01405.
Step 2: [Dihydrolipoyllysine-residue succinyltransferase] S-succinyldihydrolipoyllysine <=> Succinyl-CoA + Enzyme N6-(dihydrolipoyl)lysine. Succinyl-CoA + Enzyme N6-(dihydrolipoyl)lysine <=> CoA + [Dihydrolipoyllysine-residue succinyltransferase] S-succinyldihydrolipoyllysine (R02570, EC 2.3.1.61). Catalysed by multifunctional 2-oxoglutarate metabolism enzyme: N8I86_01405.
Step 3: Enzyme N6-(dihydrolipoyl)lysine <=> Enzyme N6-(lipoyl)lysine. Enzyme N6-(dihydrolipoyl)lysine + NAD+ <=> Enzyme N6-(lipoyl)lysine + NADH + H+ (R07618, EC 1.8.1.4). Catalysed by dihydrolipoyl dehydrogenase: lpdA (N8I86_02825), lpdA (N8I86_12170).
Step 4: Succinyl-CoA <=> Succinate. ATP + Succinate + CoA <=> ADP + Orthophosphate + Succinyl-CoA (R00405, EC 6.2.1.5). Catalysed by succinyl-CoA synthetase alpha subunit: sucD (N8I86_23300); succinyl-CoA synthetase beta subunit: sucC (N8I86_23295).
Step 5: Succinate <=> Fumarate. Quinone + Succinate <=> Hydroquinone + Fumarate (R02164, EC 1.3.5.1). Catalysed by succinate dehydrogenase iron-sulfur subunit: N8I86_24525.
Step 6: Fumarate <=> (S)-Malate. Reaction R01082.
Step 7: (S)-Malate => Oxaloacetate. Reaction R00342 or R00361.

Pyruvate oxidation, pyruvate => acetyl-CoA (module M00307, complete in this genome):
Step 1: Pyruvate + Thiamin diphosphate => 2-(alpha-Hydroxyethyl)thiamine diphosphate. Pyruvate + Thiamin diphosphate <=> 2-(alpha-Hydroxyethyl)thiamine diphosphate + CO2 (R00014, EC 1.2.4.1). Catalysed by pyruvate dehydrogenase E1 component: aceE (N8I86_12185), aceE (N8I86_13165).
Step 2: 2-(alpha-Hydroxyethyl)thiamine diphosphate + Enzyme N6-(lipoyl)lysine <=> [Dihydrolipoyllysine-residue acetyltransferase] S-acetyldihydrolipoyllysine + Thiamin diphosphate (R03270, EC 1.2.4.1). Catalysed by pyruvate dehydrogenase E1 component: aceE.
Step 3: [Dihydrolipoyllysine-residue acetyltransferase] S-acetyldihydrolipoyllysine <=> Acetyl-CoA + Enzyme N6-(dihydrolipoyl)lysine. Acetyl-CoA + Enzyme N6-(dihydrolipoyl)lysine <=> CoA + [Dihydrolipoyllysine-residue acetyltransferase] S-acetyldihydrolipoyllysine (R02569, EC 2.3.1.12). Catalysed by pyruvate dehydrogenase E2 component (dihydrolipoyllysine-residue acetyltransferase): sucB (N8I86_12175).
Alternative to steps 1-3: Pyruvate => Acetyl-CoA. Pyruvate + CoA + NAD+ <=> Acetyl-CoA + CO2 + NADH + H+ (R00209, EC 1.2.1.104). Catalysed by pyruvate dehydrogenase E1 component: aceE; dihydrolipoyl dehydrogenase: lpdA; pyruvate dehydrogenase E2 component (dihydrolipoyllysine-residue acetyltransferase): sucB.
Step 4: Enzyme N6-(dihydrolipoyl)lysine <=> Enzyme N6-(lipoyl)lysine. Reaction R07618 (lpdA), as in step 3 of module M00011.

Citrate cycle, first carbon oxidation, oxaloacetate => 2-oxoglutarate (module M00010, complete in this genome):
Step 1: Oxaloacetate + Acetyl-CoA <=> Citrate. Citrate + CoA <=> Acetyl-CoA + H2O + Oxaloacetate (R00351, EC 2.3.3.1). Catalysed by citrate synthase: N8I86_21730.
Step 2: Citrate <=> Isocitrate. Citrate <=> cis-Aconitate + H2O (R01325, EC 4.2.1.3). Catalysed by aconitate hydratase A / 2-methylisocitrate dehydratase: acnA (N8I86_28760). Then: Isocitrate <=> cis-Aconitate + H2O (R01900, EC 4.2.1.3). Catalysed by aconitate hydratase A / 2-methylisocitrate dehydratase: acnA. Alternatively: Citrate <=> Isocitrate (R01324, EC 4.2.1.3). Catalysed by aconitate hydratase A / 2-methylisocitrate dehydratase: acnA.
Step 3: Isocitrate => 2-Oxoglutarate. Reaction R01899 then R00268 or R00267 or R00709.

Modules complete in this genome:
Citrate cycle, first carbon oxidation, oxaloacetate => 2-oxoglutarate (M00010)
Citrate cycle, second carbon oxidation, 2-oxoglutarate => oxaloacetate (M00011)
Gluconeogenesis, oxaloacetate => fructose-6P (M00003)
Pyruvate oxidation, pyruvate => acetyl-CoA (M00307)
